phaeogem Aureococcus anophagefferens: C4 photosynthetic carbon assimilation cycle, NAD-ME type
Organism: Aureococcus anophagefferens
8 reactions and 29 genes.

1. malate dehydrogenase (decarboxylating) (NAD+) (1.1.1.39-RXN)
   (S)-malate + NAD+ -> pyruvate + CO2 + NADH  (cytosol)
   Genes: (EGB02619 and EGB12112 and EGB04586) or (EGB07048) or (EGB12613 and EGB12476) or (EGB02619 and EGB04586) or (EGB05674)

2. L-Alanine:2-oxoglutarate aminotransferase (ALANINE-AMINOTRANSFERASE-RXN)
   2-oxoglutarate + L-alanine <-> L-glutamate + pyruvate  (cytosol)
   Genes: (EGB07486 and EGB03935) or (EGB11313)

3. L-Aspartate:2-oxoglutarate aminotransferase (ASPAMINOTRANS-RXN)
   L-aspartate + 2-oxoglutarate <-> oxaloacetate + L-glutamate  (cytosol)
   Genes: (EGB11959 and EGB07739 and EGB08087) or (EGB11177) or (EGB08094) or (EGB12283) or (EGB11995) or (EGB11176) or (EGB04026) or (EGB12414) or (EGB13189)

4. L-Aspartate:2-oxoglutarate aminotransferase (RXN-13697)
   2-oxoglutarate + L-aspartate <-> oxaloacetate + L-glutamate  (cytosol)
   Genes: (EGB11959 and EGB07739 and EGB08087) or (EGB12283) or (EGB11177) or (EGB08094) or (EGB11995)

5. L-Alanine:2-oxoglutarate aminotransferase (RXN-13698)
   2-oxoglutarate + L-alanine <-> L-glutamate + pyruvate  (cytosol)
   Genes: (EGB07486 and EGB03935) or (EGB11313)

6. (S)-malate:NAD+ oxidoreductase (MALATE-DEH-RXN)
   (S)-malate + NAD+ <-> oxaloacetate + NADH + H+  (cytosol)
   Genes: (EGB04807) or (EGB05271) or (EGB05079)

7. phosphoenolpyruvate carboxylase (PEPCARBOX-RXN)
   phosphoenolpyruvate + hydrogencarbonate -> phosphate + oxaloacetate  (cytosol)
   Genes: (EGB09197) or (EGB08018)

8. carbonate dehydratase (RXN0-5224)
   hydrogencarbonate + H+ <-> CO2 + H2O  (cytosol)
   Genes: (EGB08992) or (EGB11653) or (EGB02756)

Genes: EGB02619, EGB12112, EGB04586, EGB07048, EGB12613, EGB12476, EGB05674, EGB07486, EGB03935, EGB11313, EGB11959, EGB07739, EGB08087, EGB11177, EGB08094, EGB12283, EGB11995, EGB11176, EGB04026, EGB12414, EGB13189, EGB04807, EGB05271, EGB05079, EGB09197, EGB08018, EGB08992, EGB11653, EGB02756